# D-Amino acid metabolism - Phenylobacterium sp. NIBR 498073
KEGG pathway phey00470
Organism: Phenylobacterium sp. NIBR 498073 (Prokaryotes > Bacteria > Alphaproteobacteria > Phenylobacterium)
Genes are placed on KEGG's reference pathway by orthology. The organism may not use every step.
Only part of this genome's gene assignments is listed here.
Class: Metabolism > Metabolism of other amino acids

Reactions
  L-Alanine <=> D-Alanine (R00401, EC 5.1.1.1). Catalysed by alanine racemase: alr (O4N75_11405), alr (O4N75_11510).
  D-Glutamine => D-Glutamate. D-Glutamine + H2O <=> D-Glutamate + Ammonia (R01579, EC 3.5.1.2). Catalysed by glutaminase: glsA (O4N75_07455); phosphoribosylformylglycinamidine synthase subunit PurQ / glutaminase: purQ (O4N75_16620).
  D-Glutamate => UDP-N-acetylmuramoyl-L-alanyl-D-glutamate. ATP + UDP-N-acetylmuramoyl-L-alanine + D-Glutamate <=> ADP + Orthophosphate + UDP-N-acetylmuramoyl-L-alanyl-D-glutamate (R02783, EC 6.3.2.9). Catalysed by UDP-N-acetylmuramoylalanine--D-glutamate ligase: murD (O4N75_09220).
  LL-2,6-Diaminoheptanedioate <=> meso-2,6-Diaminoheptanedioate (R02735, EC 5.1.1.7). Catalysed by diaminopimelate epimerase: dapF (O4N75_21080).
  meso-2,6-Diaminoheptanedioate => L-Lysine. meso-2,6-Diaminoheptanedioate <=> L-Lysine + CO2 (R00451, EC 4.1.1.20). Catalysed by diaminopimelate decarboxylase: lysA (O4N75_18385).
